Organism: Propithecus coquereli. Proteins placed by automatic annotation (unreviewed entries).

Sub-pathway: L-kynurenine from L-tryptophan
Step 1 of 2: tryptophan 2,3-dioxygenase (EC 1.13.11.11). Genes: TDO2 (A0A2K6EQT6)
  L-tryptophan + O2 = N-formyl-L-kynurenine [RHEA:24536]
Step 2 of 2: arylformamidase (EC 3.5.1.9). Genes: AFMID (A0A2K6GS11)
  N-formyl-L-kynurenine + H2O = L-kynurenine + formate + H(+) [RHEA:13009]

Pathway: L-tryptophan degradation via kynurenine pathway (amino-acid degradation) in Propithecus coquereli.
